A KEGG organism pathway
Organism: Mycoplasmopsis citelli (Prokaryotes > Bacteria > Mycoplasmatota > Mycoplasmopsis)
The steps and any description are KEGG's general ones. This genome's genes are matched to them by orthology.
Only part of this genome's gene assignments is listed here.

Reaction sequence 1
1. Acetyl-CoA <=> Acetyl phosphate. Acetyl-CoA + Orthophosphate <=> CoA + Acetyl phosphate (R00230, EC 2.3.1.8). Catalysed by phosphate acetyltransferase: eutD (NCTC10181_00439).
2. Acetyl phosphate <=> Acetate. ATP + Acetate <=> ADP + Acetyl phosphate (R00315, EC 2.7.2.1). Catalysed by acetate kinase: ackA (NCTC10181_00438).

Further reactions
* 10-Formyltetrahydrofolate => 5,10-Methenyltetrahydrofolate. 5,10-Methenyltetrahydrofolate + H2O <=> 10-Formyltetrahydrofolate + H+ (R01655, EC 3.5.4.9). Catalysed by methylenetetrahydrofolate dehydrogenase (NADP+) / methenyltetrahydrofolate cyclohydrolase: folD (NCTC10181_00254).
* 5,10-Methenyltetrahydrofolate => 5,10-Methylenetetrahydrofolate. 5,10-Methylenetetrahydrofolate + NADP+ <=> 5,10-Methenyltetrahydrofolate + NADPH (R01220, EC 1.5.1.5). Catalysed by methylenetetrahydrofolate dehydrogenase (NADP+) / methenyltetrahydrofolate cyclohydrolase: folD.

The pathway described above: Carbon fixation pathways in prokaryotes - Mycoplasmopsis citelli
KEGG pathway mcit00720
Class: Metabolism > Energy metabolism

Carbon fixation is an important pathway for autotrophs living in various environments. Plants and cyanobacteria fix CO2 as organic compounds using solar energy mainly by the reductive pentose phosphate cycle (also called Calvin cycle, Calvin-Benson cycle, or Calvin-Benson-Bassham cycle). There are, at least, five additional carbon fixation pathways known to exist in autotrophic bacteria and archaea, which differ in reducing compounds, energy source, and oxygen sensitivity of enzymes. (i) The reductive citric acid cycle (Arnon-Buchanan cycle) is found in microaerophiles and anaerobes, such as green sulfur bacteria. In one complete turn of this cycle, four molecules of CO2 are fixed by the enzymes that are sensitive to oxygen, resulting in the production of one molecule of oxaloacetate, which is itself an intermediate of the cycle. (ii) The reductive acetyl-CoA pathway (Wood-Ljungdahl pathway) is found in strictly anaerobic bacteria and archaea (Proteobacteria, Planctomycetes, Spirochaetes, and Euryarchaeota), some of which are methane-forming. A bifunctional enzyme, carbon monoxide dehydrogenase/acetyl-CoA synthase, catalyzes the reactions from CO2 to CO and from CO2 to a methyl group, and then to generate acetyl-CoA. (iii) The 3-hydroxypropionate bicycle is found in some green non-sulphur bacteria of the family Chloroflexaceae. In one complete turn of this bicycle, three molecules of bicarbonate are converted into one molecule of pyruvate. In addition, this bicycle provides the secondary benefit of useful intermediates for biosynthesis: acetyl-CoA, glyoxylate, and succinyl-CoA. (iv) The hydroxypropionate-hydroxybutyrate cycle is found in aerobic Crenarchaeota, Acidianus, Metallosphaera, and Sulfolobales. Some of the intermediates and the carboxylation reactions are the same as in the 3-hydroxypropionate bicycle. One complete turn of this cycle generates two molecules of acetyl-CoA, one of which is reutilized in the the cycle and the other is removed for cell material biosynthesis. (v) The dicarboxylate-hydroxybutyrate cycle was named after its intermediates: succinate (a kind of dicarboxylate) and hydroxybutyrate. This cycle has been found only in Ignicoccus hospitals, a strictly anaerobic hyperthermophilic archaea. Recent genome study suggests that this cycle may exist in Desulfurococcales (to which Ignicoccus belongs) and Thermoproteales (a taxon close to the origin of archaea). The first half of the cycle, from acetyl-CoA to succinate-CoA, corresponds to the reductive citric acid cycle and the latter half of the cycle, from succinate-CoA to two molecules of acetyl-CoA, corresponds to the hydroxypropionate-hydroxybutyrate cycle.

Modules complete in this genome
* Phosphate acetyltransferase-acetate kinase pathway, acetyl-CoA => acetate (M00579)
